Organism: Medicago truncatula
Source: MapMan bin assignment (PLAZA 5.0)

Genes assigned to this bin (9):
Medtr8g056030, Medtr6g011770, Medtr1g040995, Medtr5g039770, Medtr1g040925, Medtr5g039880, Medtr7g039690, Medtr6g011700, Medtr7g039660

MapMan bin: Protein homeostasis > ubiquitin-proteasome system > ubiquitin-fold protein conjugation > Cullin-based ubiquitylation complexes > CUL3-BTB E3 ubiquitin ligase complexes > scaffold component CUL3
Identifier: 19.2.2.8.2.1
Parent bin: Protein homeostasis > ubiquitin-proteasome system > ubiquitin-fold protein conjugation > Cullin-based ubiquitylation complexes > CUL3-BTB E3 ubiquitin ligase complexes
